L-threonine degradation via oxydo-reductase pathway in Limimaricola hongkongensis DSM 17492

Class: Amino-acid degradation. Proteins placed by automatic annotation (unreviewed entries).

Sub-pathway: glycine from L-threonine
Step 2 of 2: glycine C-acetyltransferase (EC 2.3.1.29). Genes: kbl (Lokhon_00136, A0A017H766)
  glycine + acetyl-CoA = (2S)-2-amino-3-oxobutanoate + CoA [RHEA:20736]
